Amino sugar and nucleotide sugar metabolism - Streptococcus periodonticum
KEGG pathway spei00520
Organism: Streptococcus periodonticum (Prokaryotes > Bacteria > Bacilli > Streptococcus)
The steps and any description are KEGG's general ones. This genome's genes are matched to them by orthology.
Class: Metabolism > Carbohydrate metabolism

## UDP-MurNAc biosynthesis, Fru-6P => UDP-MurNAc (module M00995, complete in this genome)
1) D-Fructose 6-phosphate => D-Glucosamine 6-phosphate. L-Glutamine + D-Fructose 6-phosphate <=> L-Glutamate + D-Glucosamine 6-phosphate (R00768, EC 2.6.1.16). Catalysed by glutamine---fructose-6-phosphate transaminase (isomerizing): glmS (EHW89_01080).
2) D-Glucosamine 6-phosphate <=> alpha-D-Glucosamine 1-phosphate. alpha-D-Glucosamine 1-phosphate <=> D-Glucosamine 6-phosphate (R02060, EC 5.4.2.10). Catalysed by phosphoglucosamine mutase: EHW89_03430.
3) alpha-D-Glucosamine 1-phosphate => N-Acetyl-alpha-D-glucosamine 1-phosphate. Acetyl-CoA + alpha-D-Glucosamine 1-phosphate <=> CoA + N-Acetyl-alpha-D-glucosamine 1-phosphate (R05332, EC 2.3.1.157). Catalysed by bifunctional UDP-N-acetylglucosamine pyrophosphorylase / glucosamine-1-phosphate N-acetyltransferase: glmU (EHW89_02510).
4) N-Acetyl-alpha-D-glucosamine 1-phosphate => UDP-N-acetyl-alpha-D-glucosamine. UTP + N-Acetyl-alpha-D-glucosamine 1-phosphate <=> Diphosphate + UDP-N-acetyl-alpha-D-glucosamine (R00416, EC 2.7.7.23). Catalysed by bifunctional UDP-N-acetylglucosamine pyrophosphorylase / glucosamine-1-phosphate N-acetyltransferase: glmU.
5) UDP-N-acetyl-alpha-D-glucosamine => UDP-N-acetyl-3-(1-carboxyvinyl)-D-glucosamine. Phosphoenolpyruvate + UDP-N-acetyl-alpha-D-glucosamine <=> UDP-N-acetyl-3-(1-carboxyvinyl)-D-glucosamine + Orthophosphate (R00660, EC 2.5.1.7). Catalysed by UDP-N-acetylglucosamine 1-carboxyvinyltransferase: murA (EHW89_03015), EHW89_04085.
6) UDP-N-acetyl-3-(1-carboxyvinyl)-D-glucosamine => UDP-N-acetylmuramate. UDP-N-acetylmuramate + NAD+ <=> UDP-N-acetyl-3-(1-carboxyvinyl)-D-glucosamine + NADH + H+ (R03191, EC 1.3.1.98). Catalysed by UDP-N-acetylmuramate dehydrogenase: murB (EHW89_03530). Alternatively: UDP-N-acetylmuramate + NADP+ <=> UDP-N-acetyl-3-(1-carboxyvinyl)-D-glucosamine + NADPH + H+ (R03192, EC 1.3.1.98). Catalysed by UDP-N-acetylmuramate dehydrogenase: murB.

## UDP-Glc biosynthesis, Glc => UDP-Glc (module M00549, complete in this genome)
1) alpha-D-Glucose => alpha-D-Glucose 6-phosphate. ATP + alpha-D-Glucose <=> ADP + alpha-D-Glucose 6-phosphate (R01786, EC 2.7.1.2). Catalysed by glucokinase: EHW89_04925.
2) alpha-D-Glucose 6-phosphate <=> D-Glucose 1-phosphate. D-Glucose 1-phosphate <=> alpha-D-Glucose 6-phosphate (R00959, EC 5.4.2.2). Catalysed by phosphoglucomutase: EHW89_05160, EHW89_05545.
3) D-Glucose 1-phosphate <=> UDP-glucose. UTP + D-Glucose 1-phosphate <=> Diphosphate + UDP-glucose (R00289, EC 2.7.7.9). Catalysed by UTP--glucose-1-phosphate uridylyltransferase: galU (EHW89_08010).

## UDP-Gal biosynthesis, Gal => UDP-Gal (module M00554, complete in this genome)
1) alpha-D-Galactose => alpha-D-Galactose 1-phosphate. ATP + alpha-D-Galactose <=> ADP + alpha-D-Galactose 1-phosphate (R01092, EC 2.7.1.6). Catalysed by galactokinase: EHW89_04995.
2) alpha-D-Galactose 1-phosphate <=> UDP-alpha-D-galactose. UDP-glucose + alpha-D-Galactose 1-phosphate <=> D-Glucose 1-phosphate + UDP-alpha-D-galactose (R00955, EC 2.7.7.12). Catalysed by UDPglucose--hexose-1-phosphate uridylyltransferase: galT (EHW89_04990).

## Further reactions
D-Fructose 6-phosphate <=> D-Mannose 6-phosphate. D-Mannose 6-phosphate <=> D-Fructose 6-phosphate (R00772, EC 5.3.1.8). Catalysed by mannose-6-phosphate isomerase: manA (EHW89_07240).
UDP-glucose <=> UDP-alpha-D-galactose (R00291, EC 5.1.3.2). Catalysed by UDP-glucose 4-epimerase: galE (EHW89_04985), galE (EHW89_09290).
D-Glucosamine 6-phosphate => D-Fructose 6-phosphate. D-Glucosamine 6-phosphate + H2O <=> D-Fructose 6-phosphate + Ammonia (R00765, EC 3.5.99.6). Catalysed by glucosamine-6-phosphate deaminase: EHW89_02680.
UDP-N-acetyl-alpha-D-glucosamine <=> UDP-N-acetyl-D-mannosamine (R00420, EC 5.1.3.14). Catalysed by UDP-N-acetylglucosamine 2-epimerase (non-hydrolysing): EHW89_07440, EHW89_08630.
N-Acetyl-D-mannosamine 6-phosphate <=> N-Acetyl-D-glucosamine 6-phosphate. N-Acetyl-D-glucosamine 6-phosphate <=> N-Acetyl-D-mannosamine 6-phosphate (R02087, EC 5.1.3.9). Catalysed by N-acylglucosamine-6-phosphate 2-epimerase: EHW89_00430.
N-Acetyl-D-glucosamine 6-phosphate => D-Glucosamine 6-phosphate. N-Acetyl-D-glucosamine 6-phosphate + H2O <=> D-Glucosamine 6-phosphate + Acetate (R02059, EC 3.5.1.25). Catalysed by N-acetylglucosamine-6-phosphate deacetylase: nagA (EHW89_01575).
alpha-D-Glucose 6-phosphate <=> beta-D-Fructose 6-phosphate (R02740, EC 5.3.1.9). Catalysed by glucose-6-phosphate isomerase: EHW89_08170.
alpha-D-Glucose 6-phosphate <=> D-Fructose 6-phosphate (R13199, EC 5.3.1.9). Catalysed by glucose-6-phosphate isomerase: EHW89_08170.
D-Glucose 1-phosphate <=> ADP-glucose. ATP + D-Glucose 1-phosphate <=> Diphosphate + ADP-glucose (R00948, EC 2.7.7.27). Catalysed by glucose-1-phosphate adenylyltransferase: EHW89_02950, glgD (EHW89_02955).
D-Glucose 1-phosphate => dTDP-glucose. dTTP + D-Glucose 1-phosphate <=> Diphosphate + dTDP-glucose (R02328, EC 2.7.7.24). Catalysed by glucose-1-phosphate thymidylyltransferase: rfbA (EHW89_03105).
D-Mannose => D-Mannose 6-phosphate. Protein N(pi)-phospho-L-histidine + D-Mannose <=> Protein histidine + D-Mannose 6-phosphate (R02630, EC 2.7.1.191). Catalysed by mannose PTS system EIIA component: EHW89_00375; mannose PTS system EIIAB component: EHW89_01465; mannose PTS system EIIC component: EHW89_00365, EHW89_01460; mannose PTS system EIID component: EHW89_00370, EHW89_01455.
D-Fructose => D-Fructose 6-phosphate. ATP + D-Fructose <=> ADP + D-Fructose 6-phosphate (R00760, EC 2.7.1.4). Catalysed by fructokinase: EHW89_07270.
N-Acetyl-D-galactosamine => N-Acetyl-D-galactosamine 6-phosphate. N-Acetyl-D-galactosamine + Protein N(pi)-phospho-L-histidine <=> N-Acetyl-D-galactosamine 6-phosphate + Protein histidine (R08366, EC 2.7.1.-). Catalysed by N-acetylgalactosamine PTS system EIIA component: EHW89_01205.
D-Galactosamine => D-Galactosamine 6-phosphate. D-Galactosamine + Protein N(pi)-phospho-L-histidine <=> D-Galactosamine 6-phosphate + Protein histidine (R08367, EC 2.7.1.-). Catalysed by N-acetylgalactosamine PTS system EIIA component: EHW89_01205.

## Compounds on the reference map, across all species
UDP-glucose; D-Glucose; UDP-N-acetyl-alpha-D-glucosamine; UDP-alpha-D-galactose; D-Fructose 6-phosphate; D-Fructose; GDP-mannose; D-Glucose 1-phosphate; CMP-N-acetylneuraminate; N-Acetyl-D-glucosamine; D-Mannose; UDP-glucuronate; D-Xylose; UDP-D-xylose; D-Glucuronate; UDP-N-acetyl-D-galactosamine; D-Arabinose; L-Arabinose; alpha-D-Glucose; N-Acetylneuraminate; D-Mannose 6-phosphate; GDP-L-fucose; D-Glucosamine; D-Galacturonate; D-Glucosamine 6-phosphate; N-Acetyl-D-glucosamine 6-phosphate; GDP-glucose; alpha-D-Galactose 1-phosphate; Chitin; ADP-glucose; CDP-glucose; UDP-D-galacturonate; D-Mannose 1-phosphate; N-Acetyl-D-mannosamine; alpha-D-Glucose 6-phosphate; Pectin; Chitosan; UDP-L-arabinose; GDP-D-mannuronate; alpha-D-Galactose; Ferricytochrome b5; Ferrocytochrome b5; L-Fucose; UDP-N-acetylmuramate; N-Acetyl-D-galactosamine; UDP-N-acetyl-D-mannosamine; CDP-4-dehydro-6-deoxy-D-glucose; GDP-4-dehydro-6-deoxy-D-mannose; UDP-apiose; Chitobiose; CDP-abequose; UDP-L-rhamnose; GDP-L-galactose; 1,4-beta-D-Xylan; Arabinan; N-Acetylmuramate; GDP-6-deoxy-D-talose; L-Fucose 1-phosphate; GDP-6-deoxy-D-mannose; N-Glycoloyl-neuraminate; CDP-3,6-dideoxy-D-glucose; CDP-3,6-dideoxy-D-mannose; CMP-N-glycoloylneuraminate; UDP-alpha-D-galactofuranose; beta-L-Arabinose 1-phosphate; 1-Phospho-alpha-D-galacturonate; UDP-4-dehydro-6-deoxy-D-glucose; N-Acetyl-D-mannosamine 6-phosphate; CDP-4-dehydro-3,6-dideoxy-D-glucose; N-Acetyl-alpha-D-glucosamine 1-phosphate; UDP-N-acetyl-2-amino-2-deoxy-D-glucuronate; UDP-2-acetamido-4-dehydro-2,6-dideoxyglucose; UDP-2-acetamido-4-amino-2,4,6-trideoxy-alpha-D-glucose; UDP-N-acetyl-3-(1-carboxyvinyl)-D-glucosamine; D-Glucuronate 1-phosphate; D-Glucosaminide; alpha-D-Glucosamine 1-phosphate; UDP-N-acetyl-D-mannosaminouronate; N-Acetylneuraminate 9-phosphate; D-Galactosamine 6-phosphate; UDP-6-sulfoquinovose; UDP-N-acetyl-D-galactosaminuronic acid; GDP-L-gulose; UDP-L-Ara4N; UDP-L-Ara4FN; UDP-L-Ara4O; Undecaprenyl phosphate alpha-L-Ara4FN; Undecaprenyl phosphate alpha-L-Ara4N; alpha-D-Arabinopyranose 1-phosphate; N-Acetylmuramic acid 6-phosphate; GDP-D-arabinopyranose; CDP-4-dehydro-3,6-dideoxy-D-glucose epimer; CDP-ascarylose; UDP-4-keto-rhamnose; N-Acetyl-alpha-D-galactosamine 1-phosphate; UDP-L-arabinofuranose; UDP-2,3-diacetamido-2,3-dideoxy-alpha-D-glucuronate; UDP-2,3-diacetamido-2,3-dideoxy-alpha-D-mannuronate; 1,6-Anhydro-N-acetyl-beta-muramate; UDP-2-acetamido-2,6-dideoxy-beta-L-arabino-hexos-4-ulose; UDP-4-amino-4,6-dideoxy-N-acetyl-beta-L-altrosamine; UDP-2,4-bis(acetamido)-2,4,6-trideoxy-beta-L-altropyranose; 2,4-Bis(acetamido)-2,4,6-trideoxy-beta-L-altropyranose; Pseudaminic acid; CMP-pseudaminic acid; UDP-N,N'-diacetylbacillosamine; UDP-2-acetamido-3-amino-2,3-dideoxy-alpha-D-glucuronate; UDP-2-acetamido-2-deoxy-alpha-D-ribo-hex-3-uluronate; N,N'-Diacetyllegionaminate; CMP-N,N'-diacetyllegionaminate; 2,4-Diacetamido-2,4,6-trideoxy-D-mannopyranose; GDP-4-amino-4,6-dideoxy-alpha-D-mannose; GDP-4-acetamido-4,6-dideoxy-alpha-D-mannose; 3-Deoxy-D-glycero-D-galacto-non-2-ulopyranosonate; N-Acetylmuramic acid alpha-1-phosphate; 3-Deoxy-D-glycero-D-galacto-non-2-ulopyranosonate 9-phosphate; CMP-3-deoxy-D-glycero-D-galacto-non-2-ulopyranosonate; alpha-D-Galactosamine 1-phosphate

## Modules complete in this genome
UDP-Glc biosynthesis, Glc => UDP-Glc (M00549)
UDP-Gal biosynthesis, Gal => UDP-Gal (M00554)
UDP-GlcNAc biosynthesis, prokaryotes, Fru-6P => UDP-GlcNAc (M00909)
UDP-MurNAc biosynthesis, Fru-6P => UDP-MurNAc (M00995)

## Related pathways
Glycolysis / Gluconeogenesis; Pentose and glucuronate interconversions; Fructose and mannose metabolism; Galactose metabolism; Starch and sucrose metabolism; Polyketide sugar unit biosynthesis; Acarbose and validamycin biosynthesis; Peptidoglycan biosynthesis
